Organism: Punica granatum
Source: MapMan bin assignment (PLAZA 5.0)

Genes assigned to this bin (2):
- PGR042G2295
- PGR083G2838

MapMan bin: Coenzyme metabolism > chlorophyll metabolism > chlorophyll biosynthesis > protochlorophyllide oxidoreductase (POR) activities > light-dependent POR
Identifier: 7.13.1.4.1
Parent bin: Coenzyme metabolism > chlorophyll metabolism > chlorophyll biosynthesis > protochlorophyllide oxidoreductase (POR) activities
